Organism: Petunia axillaris
Source: MapMan bin assignment (PLAZA 5.0)

Genes assigned to this bin (2):
- Peaxi162Scf00271g00832
- Peaxi162Scf00304g01360

MapMan bin: Coenzyme metabolism > biotin biosynthesis > 7-keto-8-aminopelargonic acid (KAPA) synthase
Identifier: 7.6.1
Parent bin: Coenzyme metabolism > biotin biosynthesis
